Tetrahydrofolate interconversion in Virgibacillus chiguensis

Class: One-carbon metabolism. Proteins placed by automatic annotation (unreviewed entries).

Member: glycine hydroxymethyltransferase (EC 2.1.2.1). Genes: glyA (SAMN05421807_10980, A0A1M5U9Z6)
  (6R)-5,10-methylene-5,6,7,8-tetrahydrofolate + glycine + H2O = (6S)-5,6,7,8-tetrahydrofolate + L-serine [RHEA:15481]
Member: formate--tetrahydrofolate ligase (EC 6.3.4.3). Genes: fhs (SAMN05421807_10180, A0A1M5LC02)
  (6S)-5,6,7,8-tetrahydrofolate + formate + ATP = (6R)-10-formyltetrahydrofolate + ADP + phosphate [RHEA:20221]
Member: methylenetetrahydrofolate dehydrogenase (NADP(+)) (EC 1.5.1.5); methenyltetrahydrofolate cyclohydrolase (EC 3.5.4.9). Genes: folD (SAMN05421807_101227, A0A1M5LR13)
  (6R)-5,10-methylene-5,6,7,8-tetrahydrofolate + NADP(+) = (6R)-5,10-methenyltetrahydrofolate + NADPH [RHEA:22812]
  (6R)-5,10-methenyltetrahydrofolate + H2O = (6R)-10-formyltetrahydrofolate + H(+) [RHEA:23700]
